Organism: Heliophilum fasciatum. Proteins placed by automatic annotation (unreviewed entries).

Sub-pathway: FAD from FMN
Step 1 of 1: FAD synthase (EC 2.7.7.2); riboflavin kinase (EC 2.7.1.26). Genes: EDD73_10980 (A0A4R2RPA0)
  FMN + ATP + H(+) = FAD + diphosphate [RHEA:17237]
  riboflavin + ATP = FMN + ADP + H(+) [RHEA:14357]

Pathway: FAD biosynthesis (cofactor biosynthesis) in Heliophilum fasciatum.
